Organism: Clavibacter michiganensis subsp. michiganensis. Proteins placed by automatic annotation (unreviewed entries).

Sub-pathway: acetyl-CoA from acetate
Step 1 of 2: acetate kinase (EC 2.7.2.1). Genes: ackA (CMMCAS07_18770, A0A1Y3FIN1)
  acetate + ATP = acetyl phosphate + ADP [RHEA:11352]

Pathway: acetyl-CoA biosynthesis (metabolic intermediate biosynthesis) in Clavibacter michiganensis subsp. michiganensis.
